A KEGG organism pathway
Organism: Trypanosoma cruzi (Eukaryotes > Protists > Euglenozoa > Kinetoplasts)
The steps and any description are KEGG's general ones. This genome's genes are matched to them by orthology.

Reaction sequence 1:
Step 1: UDP-glucose <=> UDP-alpha-D-galactose (R00291, EC 5.1.3.2). Catalysed by UDP-glucose 4-epimerase: 506303.50, 506811.190.
Step 2: UDP-alpha-D-galactose <=> UDP-alpha-D-galactofuranose (R00505, EC 5.4.99.9). Catalysed by UDP-galactopyranose mutase: 507993.160, 511277.600.

Reaction sequence 2 (genes listed for only part of it):
Step 1: D-Galactose <=> alpha-D-Galactose (R10619, EC 5.1.3.3). Catalysed by aldose 1-epimerase: 504425.90, 509331.180.
Step 2: alpha-D-Galactose => alpha-D-Galactose 1-phosphate. ATP + alpha-D-Galactose <=> ADP + alpha-D-Galactose 1-phosphate (R01092, EC 2.7.1.6). Catalysed by galactokinase: 507001.110, 507009.40, 508465.90, 510667.120.
Step 3: alpha-D-Galactose 1-phosphate + UDP-glucose <=> UDP-alpha-D-galactose + D-Glucose 1-phosphate. Reaction R00955. No gene is listed for this step.
Step 4: UDP-alpha-D-galactose <=> UDP-glucose. Reaction R00291 (506303.50, 506811.190), as in step 1 of reaction sequence 1.

Further reactions:
D-Tagatose 6-phosphate <=> D-Tagatose 1,6-bisphosphate. D-Tagatose 6-phosphate + ATP <=> D-Tagatose 1,6-bisphosphate + ADP (R03236, EC 2.7.1.11). Catalysed by 6-phosphofructokinase 1: 508153.340.
D-Tagatose 6-phosphate <=> D-Tagatose 1,6-bisphosphate. CTP + D-Tagatose 6-phosphate <=> CDP + D-Tagatose 1,6-bisphosphate (R03237, EC 2.7.1.11). Catalysed by 6-phosphofructokinase 1: 508153.340.
D-Tagatose 6-phosphate <=> D-Tagatose 1,6-bisphosphate. UTP + D-Tagatose 6-phosphate <=> UDP + D-Tagatose 1,6-bisphosphate (R03238, EC 2.7.1.11). Catalysed by 6-phosphofructokinase 1: 508153.340.
D-Tagatose 6-phosphate <=> D-Tagatose 1,6-bisphosphate. ITP + D-Tagatose 6-phosphate <=> IDP + D-Tagatose 1,6-bisphosphate (R03239, EC 2.7.1.11). Catalysed by 6-phosphofructokinase 1: 508153.340.
alpha-D-Galactose 1-phosphate <=> UDP-alpha-D-galactose. UTP + alpha-D-Galactose 1-phosphate <=> Diphosphate + UDP-alpha-D-galactose (R00502, EC 2.7.7.64). Catalysed by UDP-sugar pyrophosphorylase: 503493.10, 511761.10.
alpha-D-Glucose <=> alpha-D-Glucose 6-phosphate. ATP + alpha-D-Glucose <=> ADP + alpha-D-Glucose 6-phosphate (R01786, EC 2.7.1.1, 2.7.1.2). Catalysed by hexokinase: 508951.20, 510121.20; glucokinase: 510187.100.
D-Glucose 1-phosphate <=> UDP-glucose. UTP + D-Glucose 1-phosphate <=> Diphosphate + UDP-glucose (R00289, EC 2.7.7.64, 2.7.7.9). Catalysed by UTP--glucose-1-phosphate uridylyltransferase: 503521.50, 506359.60; UDP-sugar pyrophosphorylase: 503493.10, 511761.10.
D-Glucose 1-phosphate <=> alpha-D-Glucose 6-phosphate (R00959, EC 5.4.2.2). Catalysed by phosphoglucomutase: 506405.10, 508637.90, 511911.130.

The pathway described above: Galactose metabolism - Trypanosoma cruzi
KEGG pathway tcr00052
Class: Metabolism > Carbohydrate metabolism

Modules complete in this genome:
UDP-Galf biosynthesis, UDP-Glc => UDP-Galf (M01004)
